Pathway: beta-Lactam resistance - Kurthia sp. 11kri321
KEGG pathway kur01501
Organism: Kurthia sp. 11kri321 (Prokaryotes > Bacteria > Bacilli > Kurthia)
Genes are placed on KEGG's reference pathway by orthology. The organism may not use every step.
Class: Human Diseases > Drug resistance: antimicrobial

[Interactions and regulation (reference wiring, genes placed by orthology)]
  beta-Lactam antibiotics inhibits ASO14_1937 [mrcA], ASO14_854 [pbp1b] and ASO14_180 [abcA].
  beta-Lactam antibiotics indirectly activates oppA group (oppA, ASO14_534 [oppB], ASO14_539 [oppB], ASO14_535 [oppC], ASO14_540 [oppC], ASO14_536 [oppD], ASO14_541 [oppD], ASO14_537 [oppF], ASO14_542 [oppF]).

[Genes]
  oppA (ASO14_538): oligopeptide-binding protein oppA [K15580]
  ASO14_534: binding--dependent transport system inner membrane component family protein [K15581]
  ASO14_539: binding--dependent transport system inner membrane component family protein [K15581]
  ASO14_535: binding--dependent transport system inner membrane component family protein [K15582]
  ASO14_540: binding--dependent transport system inner membrane component family protein [K15582]
  ASO14_536: hypothetical protein [K15583]
  ASO14_541: hypothetical protein [K15583]
  ASO14_537: ABC transporter family protein [K10823]
  ASO14_542: ABC transporter family protein [K10823]
  ASO14_180: ABC transporter family protein [K18104; EC 7.6.2.2]
  ASO14_1937: penicillin-binding, 1A family protein [K05366; EC 2.4.99.28, 3.4.16.4]
  ASO14_854: penicillin binding transpeptidase domain protein [K03693]
